One subsystem of EMBL GEMs Colwellia mytili KCTC 52417, a genome-scale metabolic model of Colwellia mytili KCTC 52417: 14 reactions and 12 genes.
The model file names no subsystems; reactions are grouped by the subsystem or pathway that their identifiers have in BiGG, VMH, KEGG or MetaCyc, so a group may be only a fragment of its pathway.

1. Glucose 6-phosphate dehydrogenase, EC 1.1.1.49
   D-Glucose 6-phosphate + NADP+ <=> 6-phospho-D-glucono-1,5-lactone + H+ + NADPH  (cytosol)
   Genes: WP_085297421.1

2. 6-phosphogluconolactonase, EC 3.1.1.31
   6-phospho-D-glucono-1,5-lactone + H2O => 6-Phospho-D-gluconate + H+  (cytosol)
   Genes: WP_085297420.1

3. 6-phosphogluconate dehydratase, EC 4.2.1.12
   6-Phospho-D-gluconate => 2-Dehydro-3-deoxy-D-gluconate 6-phosphate + H2O  (cytosol)
   Genes: WP_085297479.1 or WP_085297699.1

4. 2-dehydro-3-deoxy-phosphogluconate aldolase, EC 4.1.2.55
   2-Dehydro-3-deoxy-D-gluconate 6-phosphate => Glyceraldehyde 3-phosphate + Pyruvate  (cytosol)
   Genes: WP_085297418.1

5. Transaldolase, EC 2.2.1.2
   Glyceraldehyde 3-phosphate + Sedoheptulose 7-phosphate <=> D-Erythrose 4-phosphate + D-Fructose 6-phosphate  (cytosol)
   Genes: WP_085297879.1

6. Sedoheptulose 1,7-bisphosphate D-glyceraldehyde-3-phosphate-lyase, EC 4.1.2.13
   Sedoheptulose 1,7-bisphosphate <=> Dihydroxyacetone phosphate + D-Erythrose 4-phosphate  (cytosol)

7. Transketolase, EC 2.2.1.1
   D-Erythrose 4-phosphate + D-Xylulose 5-phosphate <=> D-Fructose 6-phosphate + Glyceraldehyde 3-phosphate  (cytosol)
   Genes: WP_085298158.1

8. Transketolase, EC 2.2.1.1
   Alpha-D-Ribose 5-phosphate + D-Xylulose 5-phosphate <=> Glyceraldehyde 3-phosphate + Sedoheptulose 7-phosphate  (cytosol)
   Genes: WP_085298158.1

9. Phosphofructokinase (s7p), EC 2.7.1.11
   ATP + Sedoheptulose 7-phosphate => ADP + H+ + Sedoheptulose 1,7-bisphosphate  (cytosol)
   Genes: WP_085297424.1

10. Phosphogluconate dehydrogenase, EC 1.1.1.44
   6-Phospho-D-gluconate + NADP+ => CO2 + NADPH + D-Ribulose 5-phosphate  (cytosol)
   Genes: WP_085297416.1

11. Ribulose 5-phosphate 3-epimerase, EC 5.1.3.1
   D-Ribulose 5-phosphate <=> D-Xylulose 5-phosphate  (cytosol)
   Genes: WP_085300355.1

12. Ribose-5-phosphate isomerase, EC 5.3.1.6
   Alpha-D-Ribose 5-phosphate <=> D-Ribulose 5-phosphate  (cytosol)
   Genes: WP_085298056.1

13. Glucose 6 phosphate isomerase, EC 5.3.1.9
   D-Glucose 6-phosphate <=> Beta D glucose 6 phosphate  (cytosol)
   Genes: WP_085298052.1

14. Beta-D-Glucose-6-phosphate NADP+ 1-oxoreductase, EC 1.1.1.49
   NADP+ + Beta D glucose 6 phosphate => 6-phospho-D-glucono-1,5-lactone + H+ + NADPH  (cytosol)
   Genes: WP_085297421.1

Genes: WP_085297418.1, WP_085297479.1, WP_085297699.1, WP_085297421.1, WP_085298052.1, WP_085297416.1, WP_085297424.1, WP_085297420.1, WP_085300355.1, WP_085298056.1, WP_085297879.1, WP_085298158.1

Subsystem: Pentose phosphate pathway